Membrane Lipid Metabolism in Idiomarina woesei DSM 27808
Subsystem of EMBL GEMs Idiomarina woesei DSM 27808, a genome-scale metabolic model of Idiomarina woesei DSM 27808. It holds 58 reactions and 27 genes.
The model file names no subsystems; reactions are grouped by the subsystem or pathway that their identifiers have in BiGG, VMH, KEGG or MetaCyc, so a group may be only a fragment of its pathway.

- Butanoyl-CoA + Flavin adenine dinucleotide oxidized <-> Crotonoyl-CoA + Flavin adenine dinucleotide reduced in the cytosol. Acyl-CoA dehydrogenase (butanoyl-CoA) (EC 1.3.99.3), encoded by WP_055437804.1 or WP_055438086.1 or WP_055438225.1 or WP_055438571.1 or WP_055438688.1.
- (S)-3-Hydroxybutanoyl-CoA <-> Crotonoyl-CoA + H2O in the cytosol. 3-hydroxyacyl-CoA dehydratase (3-hydroxybutanoyl-CoA) (EC 4.2.1.55), encoded by WP_055438307.1 or WP_055439474.1.
- Flavin adenine dinucleotide oxidized + Hexanoyl-CoA (n-C6:0CoA) <-> Flavin adenine dinucleotide reduced + Trans-Hex-2-enoyl-CoA in the cytosol. Acyl-CoA dehydrogenase (hexanoyl-CoA) (EC 1.3.99.3), encoded by WP_055437804.1 or WP_055438086.1 or WP_055438225.1 or WP_055438571.1 or WP_055438688.1.
- (S)-3-Hydroxyhexanoyl-CoA <-> H2O + Trans-Hex-2-enoyl-CoA in the cytosol. 3-hydroxyacyl-CoA dehydratase (3-hydroxyhexanoyl-CoA) (EC 4.2.1.74), encoded by WP_055438307.1 or WP_055439474.1.
- Flavin adenine dinucleotide oxidized + Octanoyl-CoA (n-C8:0CoA) <-> Flavin adenine dinucleotide reduced + Trans-Oct-2-enoyl-CoA in the cytosol. Acyl-CoA dehydrogenase (octanoyl-CoA) (EC 1.3.99.3), encoded by WP_055437804.1 or WP_055438086.1 or WP_055438225.1 or WP_055438571.1 or WP_055438688.1.
- (S)-3-Hydroxyoctanoyl-CoA <-> H2O + Trans-Oct-2-enoyl-CoA in the cytosol. 3-hydroxyacyl-CoA dehydratase (3-hydroxyoctanoyl-CoA) (EC 4.2.1.74), encoded by WP_055438307.1 or WP_055439474.1.
- Dodecanoyl-CoA (n-C12:0CoA) + Flavin adenine dinucleotide oxidized -> Trans-Dodec-2-enoyl-CoA + Flavin adenine dinucleotide reduced in the cytosol. Acyl-CoA dehydrogenase (dodecanoyl-CoA) (EC 1.3.99.3), encoded by WP_055437804.1 or WP_055438086.1 or WP_055438225.1 or WP_055438571.1 or WP_055438688.1.
- (S)-3-Hydroxydodecanoyl-CoA <-> Trans-Dodec-2-enoyl-CoA + H2O in the cytosol. 3-hydroxyacyl-CoA dehydratase (3-hydroxydodecanoyl-CoA) (EC 4.2.1.74), encoded by WP_055438307.1 or WP_055439474.1.
- Flavin adenine dinucleotide oxidized + Tetradecanoyl-CoA (n-C14:0CoA) <-> Flavin adenine dinucleotide reduced + Trans-Tetradec-2-enoyl-CoA in the cytosol. Acyl-CoA dehydrogenase (tetradecanoyl-CoA) (EC 1.3.99.3), encoded by WP_055437804.1 or WP_055438086.1 or WP_055438225.1 or WP_055438571.1 or WP_055438688.1.
- Tetradecenoyl-CoA (n-C14:1CoA) <-> Trans-Tetradec-2-enoyl-CoA in the cytosol. 3-cis-2-trans-enoyl-CoA isomerase (EC 5.3.3.8), encoded by WP_055439474.1.
- (S)-3-Hydroxytetradecanoyl-CoA <-> H2O + Trans-Tetradec-2-enoyl-CoA in the cytosol. 3-hydroxyacyl-CoA dehydratase (3-hydroxytetradecanoyl-CoA) (EC 4.2.1.74), encoded by WP_055438307.1 or WP_055439474.1.
- Flavin adenine dinucleotide oxidized + Stearoyl-CoA (n-C18:0CoA) <-> Flavin adenine dinucleotide reduced + Trans-Octadec-2-enoyl-CoA in the cytosol. Acyl-CoA dehydrogenase (octadecanoyl-CoA), encoded by WP_055437804.1 or WP_055438086.1 or WP_055438571.1 or WP_055438688.1.
- Octadecenoyl-CoA (n-C18:1CoA) <-> Trans-Octadec-2-enoyl-CoA in the cytosol. 3-cis-2-trans-enoyl-CoA isomerase (EC 5.3.3.8), encoded by WP_055439474.1.
- (S)-3-Hydroxyoctadecanoyl-CoA <-> H2O + Trans-Octadec-2-enoyl-CoA in the cytosol. 3-hydroxyacyl-CoA dehydratase (3-hydroxyoctadecanoyl-CoA) (EC 4.2.1.134), encoded by WP_055438307.1 or WP_055439474.1.
- Hexadecenoyl-CoA (n-C16:1CoA) <-> Trans-Hexadec-2-enoyl-CoA in the cytosol. 3-cis-2-trans-enoyl-CoA isomerase (EC 5.3.3.8), encoded by WP_055439474.1.
- Flavin adenine dinucleotide oxidized + Palmitoyl-CoA (n-C16:0CoA) <-> Flavin adenine dinucleotide reduced + Trans-Hexadec-2-enoyl-CoA in the cytosol. Acyl-CoA dehydrogenase (hexadecanoyl-CoA) (EC 1.3.99.3), encoded by WP_055437804.1 or WP_055438086.1 or WP_055438225.1 or WP_055438571.1 or WP_055438688.1.
- (S)-3-Hydroxyhexadecanoyl-CoA <-> H2O + Trans-Hexadec-2-enoyl-CoA in the cytosol. 3-hydroxyacyl-CoA dehydratase (3-hydroxyhexadecanoyl-CoA) (EC 4.2.1.74), encoded by WP_055438307.1 or WP_055439474.1.
- Glycerol 3-phosphate + 0.14 Cis-hexadec-9-enoyl-[acyl-carrier protein] (n-C16:1) + 0.04 Myristoyl-ACP (n-C14:0ACP) + Cis-octadec-11-enoyl-[acyl-carrier protein] (n-C18:1) + 0.72 Palmitoyl-ACP (n-C16:0ACP) + 0.1 Cis-tetradec-7-enoyl-[acyl-carrier protein] (n-C14:1) -> 2 Acyl carrier protein + 0.02 Phosphatidate (E.coli) in the cytosol. Phosphatidic acid synthase (Ecoli), encoded by WP_055438580.1 and WP_055439739.1.
- Acyl carrier protein + Acetyl-CoA <-> Acetyl-ACP + Coenzyme A in the cytosol. Acetyl-CoA ACP transacylase (EC 2.3.1.86), encoded by WP_055437987.1 or WP_055438345.1 or WP_072243353.1 or (WP_055437985.1 and WP_055437987.1).
- Acetyl-ACP + H+ + Malonyl-[acyl-carrier protein] -> Acyl carrier protein + Acetoacetyl-ACP + CO2 in the cytosol. Beta-ketoacyl-ACP synthase (EC 2.3.1.86), encoded by WP_055438345.1 or WP_072243353.1.
- Acyl carrier protein + Malonyl-CoA <-> Coenzyme A + Malonyl-[acyl-carrier protein] in the cytosol. Malonyl-CoA-ACP transacylase (EC 2.3.1.86), encoded by WP_055437986.1 or WP_055439109.1 or (WP_055437985.1 and WP_055437986.1).
- Acetoacetyl-ACP + 14 H+ + 4 Malonyl-[acyl-carrier protein] + 10 Nicotinamide adenine dinucleotide phosphate - reduced -> 4 Acyl carrier protein + 4 CO2 + Dodecanoyl-ACP (n-C12:0ACP) + 5 H2O + 10 Nicotinamide adenine dinucleotide phosphate in the cytosol. Fatty acid biosynthesis (n-C12:0), no gene assigned.
- Dodecanoyl-ACP (n-C12:0ACP) + 2 H+ + Malonyl-[acyl-carrier protein] + Nicotinamide adenine dinucleotide phosphate - reduced -> (R)-3-Hydroxytetradecanoyl-[acyl-carrier protein] + Acyl carrier protein + CO2 + Nicotinamide adenine dinucleotide phosphate in the cytosol. 3-hydroxy-myristoyl-ACP synthesis, encoded by WP_055438345.1 and WP_055438502.1.
- Acetyl-CoA + H+ + Malonyl-[acyl-carrier protein] -> Acetoacetyl-ACP + CO2 + Coenzyme A in the cytosol. Beta-ketoacyl-ACP synthase (2) (EC 2.3.1.180), encoded by WP_055437987.1 or WP_072243353.1.
- H+ + Malonyl-[acyl-carrier protein] -> Acetyl-ACP + CO2 in the cytosol. Malonyl-ACP decarboxylase (EC 4.1.1.87), encoded by WP_055438345.1 or WP_072243353.1.
- CTP + H+ + 0.02 Phosphatidate (E.coli) <-> Diphosphate + 0.02 CDPdiacylglycerol (E coli) in the cytosol. CDP-Diacylglycerol synthetase (Ecoli), encoded by WP_055438060.1.
- Glycerol 3-phosphate + 0.02 CDPdiacylglycerol (E coli) <-> CMP + H+ + 0.02 Phosphatidylglycerophosphate (Ecoli) in the cytosol. Phosphatidylglycerol synthase (Ecoli), encoded by WP_055437909.1.
- H2O + 0.02 Phosphatidylglycerophosphate (Ecoli) -> Phosphate + 0.02 Phosphatidylglycerol (Ecoli) in the cytosol. Phosphatidylglycerol phosphate phosphatase (Ecoli) (EC 3.1.3.27), encoded by WP_055439549.1.
- L-Serine + 0.02 CDPdiacylglycerol (E coli) <-> CMP + H+ + 0.02 Phosphatidylserine (Ecoli) in the cytosol. Phosphatidylserine syntase (Ecoli), no gene assigned.
- H+ + 0.02 Phosphatidylserine (Ecoli) -> CO2 + 0.02 Phosphatidylethanolamine (ecoli) in the cytosol. Phosphatidylserine decarboxylase (Ecoli) (EC 4.1.1.65), encoded by WP_055438885.1.
- 2 Acetyl-CoA <-> Acetoacetyl-CoA + Coenzyme A in the cytosol. Acetyl-CoA C-acetyltransferase (EC 2.3.1.9), encoded by WP_055438308.1 or WP_055439475.1.
- Acetoacetyl-CoA + H+ + Nicotinamide adenine dinucleotide - reduced <-> (S)-3-Hydroxybutanoyl-CoA + Nicotinamide adenine dinucleotide in the cytosol. 3-hydroxyacyl-CoA dehydrogenase (acetoacetyl-CoA) (EC 1.1.1.35), encoded by WP_055438307.1 or WP_055439474.1.
- (S)-3-Hydroxybutanoyl-CoA + Nicotinamide adenine dinucleotide -> Acetoacetyl-CoA + H+ + Nicotinamide adenine dinucleotide - reduced in the cytosol. 3-hydroxyacyl-CoA dehydrogenase (acetoacetyl-CoA) (EC 1.1.1.35), encoded by WP_055438307.1 or WP_055439474.1.
- Acetoacetyl-CoA + Coenzyme A -> 2 Acetyl-CoA in the cytosol. 3-ketoacyl-CoA thiolase (EC 2.3.1.9), encoded by WP_055438090.1 or WP_055438308.1 or WP_055439475.1.
- Acetyl-CoA + Butanoyl-CoA <-> 3-Oxohexanoyl-CoA + Coenzyme A in the cytosol. Acetyl-CoA C-acyltransferase (butanoyl-CoA) (r) (EC 2.3.1.9), encoded by WP_055438308.1 or WP_055439475.1.
- 3-Oxohexanoyl-CoA + H+ + Nicotinamide adenine dinucleotide - reduced <-> (S)-3-Hydroxyhexanoyl-CoA + Nicotinamide adenine dinucleotide in the cytosol. 3-hydroxyacyl-CoA dehydrogenase (3-oxohexanoyl-CoA) (EC 1.1.1.35), encoded by WP_055438307.1 or WP_055439474.1.
- (S)-3-Hydroxyhexanoyl-CoA + Nicotinamide adenine dinucleotide -> 3-Oxohexanoyl-CoA + H+ + Nicotinamide adenine dinucleotide - reduced in the cytosol. 3-hydroxyacyl-CoA dehydrogenase (3-oxohexanoyl-CoA) (EC 1.1.1.35), encoded by WP_055438307.1 or WP_055439474.1.
- Acetyl-CoA + Hexanoyl-CoA (n-C6:0CoA) <-> 3-Oxooctanoyl-CoA + Coenzyme A in the cytosol. Acetyl-CoA C-acyltransferase (hexanoyl-CoA) (r) (EC 2.3.1.9), encoded by WP_055438308.1 or WP_055439475.1.
- 3-Oxooctanoyl-CoA + H+ + Nicotinamide adenine dinucleotide - reduced <-> (S)-3-Hydroxyoctanoyl-CoA + Nicotinamide adenine dinucleotide in the cytosol. 3-hydroxyacyl-CoA dehydrogenase (3-oxooctanoyl-CoA) (EC 1.1.1.35), encoded by WP_055438307.1 or WP_055439474.1.
- (S)-3-Hydroxyoctanoyl-CoA + Nicotinamide adenine dinucleotide -> 3-Oxooctanoyl-CoA + H+ + Nicotinamide adenine dinucleotide - reduced in the cytosol. 3-hydroxyacyl-CoA dehydrogenase (3-oxooctanoyl-CoA) (EC 1.1.1.35), encoded by WP_055438307.1 or WP_055439474.1.
- Acetyl-CoA + Octanoyl-CoA (n-C8:0CoA) <-> 3-Oxodecanoyl-CoA + Coenzyme A in the cytosol. Acetyl-CoA C-acyltransferase (octanoyl-CoA) (r) (EC 2.3.1.9), encoded by WP_055438308.1 or WP_055439475.1.
- 3-Oxodecanoyl-CoA + H+ + Nicotinamide adenine dinucleotide - reduced <-> (S)-3-Hydroxydecanoyl-CoA + Nicotinamide adenine dinucleotide in the cytosol. 3-hydroxyacyl-CoA dehydrogenase (3-oxodecanoyl-CoA) (EC 1.1.1.35), encoded by WP_055438307.1 or WP_055439474.1.
- (S)-3-Hydroxydecanoyl-CoA <-> Trans-Dec-2-enoyl-CoA + H2O in the cytosol. 3-hydroxyacyl-CoA dehydratase (3-hydroxydecanoyl-CoA) (EC 4.2.1.74), encoded by WP_055438307.1 or WP_055439474.1.
- Decanoyl-CoA (n-C10:0CoA) + Flavin adenine dinucleotide oxidized <-> Trans-Dec-2-enoyl-CoA + Flavin adenine dinucleotide reduced in the cytosol. Acyl-CoA dehydrogenase (decanoyl-CoA) (EC 1.3.99.3), encoded by WP_055437804.1 or WP_055438086.1 or WP_055438225.1 or WP_055438571.1 or WP_055438688.1.
- (S)-3-Hydroxydecanoyl-CoA + Nicotinamide adenine dinucleotide -> 3-Oxodecanoyl-CoA + H+ + Nicotinamide adenine dinucleotide - reduced in the cytosol. 3-hydroxyacyl-CoA dehydrogenase (3-oxodecanoyl-CoA) (EC 1.1.1.35), encoded by WP_055438307.1 or WP_055439474.1.
- Acetyl-CoA + Dodecanoyl-CoA (n-C12:0CoA) <-> 3-Oxotetradecanoyl-CoA + Coenzyme A in the cytosol. Acetyl-CoA C-acyltransferase (dodecanoyl-CoA) (r) (EC 2.3.1.9), encoded by WP_055438308.1 or WP_055439475.1.
- 3-Oxotetradecanoyl-CoA + H+ + Nicotinamide adenine dinucleotide - reduced <-> (S)-3-Hydroxytetradecanoyl-CoA + Nicotinamide adenine dinucleotide in the cytosol. 3-hydroxyacyl-CoA dehydrogenase (3-oxotetradecanoyl-CoA) (EC 1.1.1.35), encoded by WP_055438307.1 or WP_055439474.1.
- (S)-3-Hydroxytetradecanoyl-CoA + Nicotinamide adenine dinucleotide -> 3-Oxotetradecanoyl-CoA + H+ + Nicotinamide adenine dinucleotide - reduced in the cytosol. 3-hydroxyacyl-CoA dehydrogenase (3-oxotetradecanoyl-CoA) (EC 1.1.1.35), encoded by WP_055438307.1 or WP_055439474.1.
- Acetyl-CoA + Tetradecanoyl-CoA (n-C14:0CoA) <-> 3-Oxohexadecanoyl-CoA + Coenzyme A in the cytosol. Acetyl-CoA C-acyltransferase (tetradecanoyl-CoA) (r) (EC 2.3.1.9), encoded by WP_055438308.1 or WP_055439475.1.
- 3-Oxohexadecanoyl-CoA + H+ + Nicotinamide adenine dinucleotide - reduced <-> (S)-3-Hydroxyhexadecanoyl-CoA + Nicotinamide adenine dinucleotide in the cytosol. 3-hydroxyacyl-CoA dehydrogenase (3-oxohexadecanoyl-CoA) (EC 1.1.1.35), encoded by WP_055438307.1 or WP_055439474.1.
- (S)-3-Hydroxyhexadecanoyl-CoA + Nicotinamide adenine dinucleotide -> 3-Oxohexadecanoyl-CoA + H+ + Nicotinamide adenine dinucleotide - reduced in the cytosol. 3-hydroxyacyl-CoA dehydrogenase (3-oxohexadecanoyl-CoA) (EC 1.1.1.35), encoded by WP_055438307.1 or WP_055439474.1.
- 3-Oxooctadecanoyl-CoA + Coenzyme A <-> Acetyl-CoA + Palmitoyl-CoA (n-C16:0CoA) in the cytosol. Acetyl-CoA acyltransferase (hexadecanoyl-CoA), (r), encoded by WP_055438308.1 or WP_055439475.1.
- Acetyl-CoA + ATP + Bicarbonate -> ADP + H+ + Malonyl-CoA + Phosphate in the cytosol. Acetyl-CoA carboxylase (EC 6.4.1.2), encoded by WP_055438340.1 and WP_055438667.1 and WP_055438866.1 and WP_055438867.1.
- 3-Oxododecanoyl-CoA + Coenzyme A -> Acetyl-CoA + Decanoyl-CoA (n-C10:0CoA) in the cytosol. Acetyl-CoA C-acyltransferase (decanoyl-CoA) (r) (EC 2.3.1.9), encoded by WP_055438308.1 or WP_055439475.1.
- 3-Oxododecanoyl-CoA + H+ + Nicotinamide adenine dinucleotide - reduced <-> (S)-3-Hydroxydodecanoyl-CoA + Nicotinamide adenine dinucleotide in the cytosol. 3-hydroxyacyl-CoA dehydrogenase (3-oxododecanoyl-CoA) (EC 1.1.1.35), encoded by WP_055438307.1 or WP_055439474.1.
- (S)-3-Hydroxydodecanoyl-CoA + Nicotinamide adenine dinucleotide -> 3-Oxododecanoyl-CoA + H+ + Nicotinamide adenine dinucleotide - reduced in the cytosol. 3-hydroxyacyl-CoA dehydrogenase (3-oxododecanoyl-CoA) (EC 1.1.1.35), encoded by WP_055438307.1 or WP_055439474.1.
- 3-Oxooctadecanoyl-CoA + H+ + Nicotinamide adenine dinucleotide - reduced <-> (S)-3-Hydroxyoctadecanoyl-CoA + Nicotinamide adenine dinucleotide in the cytosol. 3-hydroxyacyl-CoA dehydrogenase (3-oxooctadecanoyl-CoA), peroxisomal (EC 1.1.1.35), encoded by WP_055438307.1 or WP_055439474.1.
- (S)-3-Hydroxyoctadecanoyl-CoA + Nicotinamide adenine dinucleotide -> 3-Oxooctadecanoyl-CoA + H+ + Nicotinamide adenine dinucleotide - reduced in the cytosol. 3-hydroxyacyl-CoA dehydrogenase (3-oxooctadecanoyl-CoA) (EC 1.1.1.35), encoded by WP_055438307.1 or WP_055439474.1.